One subsystem of EMBL GEMs Ohtaekwangia koreensis DSM 25262, a genome-scale metabolic model of Ohtaekwangia koreensis DSM 25262: 57 reactions and 29 genes.
The model file names no subsystems; reactions are grouped by the subsystem or pathway that their identifiers have in BiGG, VMH, KEGG or MetaCyc, so a group may be only a fragment of its pathway.

1. 2 Phosphoglycolate transport inout via proton symport
   H+ [extracellular space] + 2-Phosphoglycolate [extracellular space] <-> 2-Phosphoglycolate [cytosol] + H+ [cytosol]

2. Adenosine transport in via proton symport
   Adenosine [extracellular space] + H+ [extracellular space] -> Adenosine [cytosol] + H+ [cytosol]
   Genes: WP_079687338.1

3. L-arabinose transport via proton symport
   L-Arabinose [extracellular space] + H+ [extracellular space] <-> L-Arabinose [cytosol] + H+ [cytosol]

4. Calcium efflux  via ABC system, EC 3.6.3, 3.6.3.8
   ATP [cytosol] + Calcium [cytosol] + H2O [cytosol] -> ADP [cytosol] + H+ [cytosol] + Phosphate [cytosol] + Calcium [extracellular space]
   Genes: WP_079689017.1

5. Cadminum transport out via antiport
   Cadmium [cytosol] + H+ [extracellular space] + Potassium [extracellular space] -> H+ [cytosol] + Potassium [cytosol] + Cadmium [extracellular space]
   Genes: WP_079685592.1

6. Citrate transport in via Ni complex
   Citrate [extracellular space] + H+ [extracellular space] + Nickel [extracellular space] -> Citrate [cytosol] + H+ [cytosol] + Nickel [cytosol]

7. Cobalt (Co+2) transport via diffusion (extracellular to cytoplasm)
   Co2+ [cytosol] <-> Co2+ [extracellular space]
   Genes: WP_079689627.1

8. Copper export via ATPase, EC 3.6.3.4
   ATP [cytosol] + Cu2+ [cytosol] + H2O [cytosol] -> ADP [cytosol] + H+ [cytosol] + Phosphate [cytosol] + Cu2+ [extracellular space]
   Genes: WP_079689049.1 or WP_079689407.1

9. Cytidine transport in via proton symport
   Cytidine [extracellular space] + H+ [extracellular space] -> Cytidine [cytosol] + H+ [cytosol]
   Genes: WP_079687338.1

10. Diacetyl transport out via proton antiport
   H+ [extracellular space] + Diacetyl [cytosol] -> H+ [cytosol] + Diacetyl [extracellular space]

11. D-alanine transport via proton symport
   D-Alanine [extracellular space] + H+ [extracellular space] <-> D-Alanine [cytosol] + H+ [cytosol]
   Genes: WP_079686308.1

12. Dextrin transport in via proton symport
   H+ [extracellular space] + Dextrin [extracellular space] -> H+ [cytosol] + Dextrin [cytosol]

13. Dihydroxyacetone transport via facilitated diffusion
   Dihydroxyacetone [extracellular space] <-> Dihydroxyacetone [cytosol]

14. D-serine transport via proton symport
   H+ [extracellular space] + D-Serine [extracellular space] <-> H+ [cytosol] + D-Serine [cytosol]
   Genes: WP_079686308.1

15. Ethanolamine transport inout via proton symport
   Ethanolamine [extracellular space] + H+ [extracellular space] -> Ethanolamine [cytosol] + H+ [cytosol]
   Genes: WP_079689839.1

16. Iron (II) transport via ABC system
   ATP [cytosol] + H2O [cytosol] + Fe2+ [extracellular space] -> ADP [cytosol] + Fe2+ [cytosol] + H+ [cytosol] + Phosphate [cytosol]
   Genes: WP_079687871.1

17. Iron  III  dicitrate transport via ABC system
   ATP [cytosol] + H2O [cytosol] + 2 Citrate [extracellular space] + Fe3+ [extracellular space] -> ADP [cytosol] + 2 Citrate [cytosol] + Fe3+ [cytosol] + H+ [cytosol] + Phosphate [cytosol]
   Genes: WP_079684852.1 or WP_079690360.1

18. Fumarate reversible transport via symport
   Fumarate [extracellular space] + H+ [extracellular space] <-> Fumarate [cytosol] + H+ [cytosol]
   Genes: WP_079687970.1

19. D galactose transport in via proton symport
   D-Galactose [extracellular space] + H+ [extracellular space] -> D-Galactose [cytosol] + H+ [cytosol]
   Genes: WP_079689317.1

20. Galactitol transport via PEP:Pyr PTS
   Phosphoenolpyruvate [cytosol] + Galactitol [extracellular space] -> Galactitol 1-phosphate [cytosol] + Pyruvate [cytosol]

21. D-galacturonate transport via proton symport, reversible
   D-Galacturonate [extracellular space] + H+ [extracellular space] <-> D-Galacturonate [cytosol] + H+ [cytosol]
   Genes: WP_079689908.1

22. D gluconate transport via proton symport
   H+ [extracellular space] + D Gluconate [extracellular space] -> H+ [cytosol] + D Gluconate [cytosol]
   Genes: WP_079686779.1

23. D-gluconate transport via proton symport, reversible
   D-Gluconate [extracellular space] + H+ [extracellular space] <-> D-Gluconate [cytosol] + H+ [cytosol]
   Genes: WP_079689992.1

24. D-glucuronate transport via proton symport, reversible
   D-Glucuronate [extracellular space] + H+ [extracellular space] <-> D-Glucuronate [cytosol] + H+ [cytosol]
   Genes: WP_079689908.1

25. Glucan transport via ATP transporter
   ATP [cytosol] + H2O [cytosol] + Beta-1,3/1,4-glucan (Barley, n=6, Glc beta1->3,4 Glc) [extracellular space] -> ADP [cytosol] + H+ [cytosol] + Phosphate [cytosol] + Beta-1,3/1,4-glucan (Barley, n=6, Glc beta1->3,4 Glc) [cytosol]

26. Glucan transport via ATP transporter
   ATP [cytosol] + H2O [cytosol] + Beta-1,3/1,4-glucan (Barley, n=4, Glc beta1->3,4 Glc) [extracellular space] -> ADP [cytosol] + H+ [cytosol] + Phosphate [cytosol] + Beta-1,3/1,4-glucan (Barley, n=4, Glc beta1->3,4 Glc) [cytosol]

27. L glutamate transport via proton symport  reversible
   L-Glutamate [extracellular space] + H+ [extracellular space] <-> L-Glutamate [cytosol] + H+ [cytosol]
   Genes: WP_079687970.1

28. Na+/glutamate symport
   L-Glutamate [extracellular space] + Sodium [extracellular space] -> L-Glutamate [cytosol] + Sodium [cytosol]
   Genes: WP_079687970.1

29. Glycerol transport via uniport (facilitated diffusion)
   Glycerol [extracellular space] -> Glycerol [cytosol]
   Genes: WP_079686527.1

30. Hexadecanoate transport via proton symport
   H+ [periplasm] + Hexadecanoate (n-C16:0) [periplasm] -> H+ [cytosol] + Hexadecanoate (n-C16:0) [cytosol]
   Genes: WP_079685221.1

31. Inosine transport in via proton symport
   H+ [extracellular space] + Inosine [extracellular space] -> H+ [cytosol] + Inosine [cytosol]
   Genes: WP_079687338.1

32. Inositol transport in via proton symport
   H+ [extracellular space] + Myo-Inositol [extracellular space] <-> H+ [cytosol] + Myo-Inositol [cytosol]

33. Potassium transport via uniport (facilitated diffusion)
   Potassium [extracellular space] -> Potassium [cytosol]
   Genes: WP_079685053.1

34. Laminoribiose transport via ABC-transporter
   ATP [cytosol] + H2O [cytosol] + Laminaribiose [extracellular space] -> ADP [cytosol] + H+ [cytosol] + Phosphate [cytosol] + Laminaribiose [cytosol]

35. L malate reversible transport via proton symport
   H+ [extracellular space] + L-Malate [extracellular space] <-> H+ [cytosol] + L-Malate [cytosol]
   Genes: WP_079687970.1

36. MALTHPabc
   ATP [cytosol] + H2O [cytosol] + Maltoheptaose [extracellular space] -> ADP [cytosol] + H+ [cytosol] + Maltoheptaose [cytosol] + Phosphate [cytosol]

37. Maltohexaose transport via ABC system
   ATP [cytosol] + H2O [cytosol] + Maltohexaose [extracellular space] -> ADP [cytosol] + H+ [cytosol] + Maltohexaose [cytosol] + Phosphate [cytosol]

38. Mannotetraose transport via ABC transporter
   ATP [cytosol] + H2O [cytosol] + Mannotetraose [extracellular space] -> ADP [cytosol] + H+ [cytosol] + Phosphate [cytosol] + Mannotetraose [cytosol]

39. Magnesium transport in/out via permease (no H+)
   Magnesium [extracellular space] -> Magnesium [cytosol]
   Genes: WP_079687103.1 or WP_079689627.1

40. Manganese transport via ABC system, EC 3.6.3.35
   ATP [cytosol] + H2O [cytosol] + Mn2+ [extracellular space] -> ADP [cytosol] + H+ [cytosol] + Mn2+ [cytosol] + Phosphate [cytosol]
   Genes: WP_079688917.1 and WP_079688918.1 and WP_079688919.1 and WP_079688920.1

41. Sodium proton antiporter (H:NA is 2)
   Sodium [cytosol] + 2 H+ [extracellular space] -> 2 H+ [cytosol] + Sodium [extracellular space]
   Genes: WP_079687402.1

42. Pdima translocase
   Phthiocerol dimycocerosate A (Mtb) [cytosol] -> Phthiocerol dimycocerosate A (Mtb) [extracellular space]

43. Phosphate transport in/out via three Na+ symporter
   3 Sodium [extracellular space] + Phosphate [extracellular space] -> 3 Sodium [cytosol] + Phosphate [cytosol]
   Genes: WP_079687992.1

44. Inorganic diphosphatase (sodium translocation)
   H2O [cytosol] + Sodium [cytosol] + Diphosphate [cytosol] -> H+ [cytosol] + 2 Phosphate [cytosol] + Sodium [extracellular space]
   Genes: WP_079687118.1

45. Raffinose transport in via proton symport
   H+ [extracellular space] + Raffinose [extracellular space] -> H+ [cytosol] + Raffinose [cytosol]

46. SKMt2
   H+ [extracellular space] + Shikimate [extracellular space] <-> H+ [cytosol] + Shikimate [cytosol]
   Genes: WP_079688662.1

47. Spermidine transport via ABC system, EC 3.6.3.31
   ATP [cytosol] + H2O [cytosol] + Spermidine [extracellular space] -> ADP [cytosol] + H+ [cytosol] + Phosphate [cytosol] + Spermidine [cytosol]

48. Sulfur diffusion
   Sulfur [extracellular space] <-> Sulfur [cytosol]
   Genes: none (spontaneous)

49. Sucrose transport via PEP:Pyr PTS
   Phosphoenolpyruvate [cytosol] + Sucrose [extracellular space] -> Pyruvate [cytosol] + Sucrose 6-phosphate [cytosol]

50. Thymidine transport in via proton symport
   H+ [extracellular space] + Thymidine [extracellular space] -> H+ [cytosol] + Thymidine [cytosol]
   Genes: WP_079687338.1

51. Trehalose transport via PEP:Pyr PTS, EC 2.7.1.69
   Phosphoenolpyruvate [cytosol] + Trehalose [extracellular space] -> Pyruvate [cytosol] + Alpha,alpha'-Trehalose 6-phosphate [cytosol]

52. Xylotriose ABC transport
   ATP [cytosol] + H2O [cytosol] + Xylotriose [extracellular space] -> ADP [cytosol] + H+ [cytosol] + Phosphate [cytosol] + Xylotriose [cytosol]

53. Oligo-xylan ABC transport
   ATP [cytosol] + H2O [cytosol] + Xylan (4 backbone units, 1 glcur side chain) [extracellular space] -> ADP [cytosol] + H+ [cytosol] + Phosphate [cytosol] + Xylan (4 backbone units, 1 glcur side chain) [cytosol]

54. Xylobiose ABC transport
   ATP [cytosol] + H2O [cytosol] + Xylobiose [extracellular space] -> ADP [cytosol] + H+ [cytosol] + Phosphate [cytosol] + Xylobiose [cytosol]

55. D-xylose transport in via proton symport
   H+ [extracellular space] + D-Xylose [extracellular space] -> H+ [cytosol] + D-Xylose [cytosol]
   Genes: WP_079686547.1

56. Citrate transport in via Zn complex
   Citrate [extracellular space] + H+ [extracellular space] + Zinc [extracellular space] -> Citrate [cytosol] + H+ [cytosol] + Zinc [cytosol]

57. Zinc transport out via antiport
   Zinc [cytosol] + H+ [extracellular space] + Potassium [extracellular space] -> H+ [cytosol] + Potassium [cytosol] + Zinc [extracellular space]
   Genes: WP_079685592.1

Subsystem: Transport